Organism: Solanum lycopersicum
Source: MapMan bin assignment (PLAZA 5.0)

Genes assigned to this bin (4):
- BC2.1 (squalene monooxigenase 2)
- bc2.1
- Solyc02g063527.1
- SQO1 (squalene monooxygenase)

MapMan bin: Secondary metabolism > terpenoids > cycloartenol biosynthesis > squalene epoxidase
Identifier: 9.1.5.2
Parent bin: Secondary metabolism > terpenoids > cycloartenol biosynthesis
